Type III secretion system in Paenisporosarcina cavernae K2R23-3

Genome GCF_003595195.1 (Bacilli); 5 of 37 orthologous groups present.

- MltE, Lytic murein transglycosylase or regulatory protein (may contain LysM/invasin domain), includes type III secretion system proteins IagB/IpgF/YsaH (COG0741): D3873_RS03045 (WP_119882636.1, 483 aa), D3873_RS03715 (WP_119882763.1, 215 aa)
- SctL, Flagellar biosynthesis/Type III secretion system stator protein FliH/YscL/OrgB/HrpE, SctL family (COG1317): D3873_RS04850 (WP_238473844.1, 259 aa)
- SctN, Flagellar biosynthesis/Type III secretion system ATPase FliI/YscN/InvC/EscN, SctN family (COG1157): D3873_RS04855 (WP_119882981.1, 441 aa)
- SctQ, Flagellar biosynthesis/Type III secretion system protein FliN/YscQ/SpaO/HrcQ, SctQ family (COG1886): D3873_RS04905 (WP_119884478.1, 383 aa)
- YlqH, Type III secretion system substrate exporter, FlhB-like (COG2257): D3873_RS04770 (WP_119882966.1, 96 aa)
Not found in this genome: FlgN (COG3418), LcrH (COG6021), LcrQ (COG6030), SctA (COG6009), SctB (COG6010), SctD (COG6011), SctE (COG5613), SctF (COG6012), SctG (COG3126), SctI (COG6013), SctJ (COG4669), SctK (COG6014), SctO (COG6015), SctP (COG6016), SctR (COG4790), SctS (COG4794), SctT (COG4791), SctU (COG4792), SctV (COG4789), SctW (COG6017), SycN (COG6023), TyeA (COG6024), YopE (COG6025), YopH (COG5599), YopM (COG4886), YopP (COG6026), YopR (COG6028), YopT (COG6029), YscB (COG6020), YscE (COG6019), YscG (COG6018), YscX (COG6022)
